One subsystem of EMBL GEMs Acetomicrobium mobile DSM 13181, a genome-scale metabolic model of Acetomicrobium mobile DSM 13181: 4 reactions and 6 genes.
The model file names no subsystems; reactions are grouped by the subsystem or pathway that their identifiers have in BiGG, VMH, KEGG or MetaCyc, so a group may be only a fragment of its pathway.

- Citrate <-> Isocitrate in the cytosol. Aconitase (EC 4.2.1.3), encoded by WP_014807140.1 and WP_041459785.1.
- CoA + S Succinyldihydrolipoamide -> Succinyl-CoA + Dihydrolipoamide in the cytosol. Oxoglutarate dehydrogenase (dihydrolipoamide S-succinyltransferase) (EC 2.3.1.61), encoded by WP_014807100.1.
- Fumarate + H2O <-> L-Malate in the cytosol. Fumarase (EC 4.2.1.2), encoded by WP_014807841.1 and WP_041459828.1.
- L-Malate + NAD+ <-> H+ + NADH + Oxaloacetate in the cytosol. Malate dehydrogenase (EC 1.1.1.37), encoded by WP_014807422.1.

Subsystem: Citric Acid Cycle